Exopolysaccharide biosynthesis - Burkholderia lata
KEGG pathway bur00543
Organism: Burkholderia lata (Prokaryotes > Bacteria > Betaproteobacteria > Burkholderia)
The steps and any description are KEGG's general ones. This genome's genes are matched to them by orthology.
Class: Metabolism > Glycan biosynthesis and metabolism

[Genes]
  Bcep18194_C7395: serine O-acetyltransferase [K03819; EC 2.3.1.-]
  Bcep18194_B1942: Glycosyl transferase, family 2 [K11936; EC 2.4.1.-]
  Bcep18194_B3134: serine O-acetyltransferase [K00640; EC 2.3.1.30]
  Bcep18194_B2625: serine O-acetyltransferase [K00640; EC 2.3.1.30]
  Bcep18194_A5389: serine O-acetyltransferase [K00640; EC 2.3.1.30]
  Bcep18194_B2871: Acyltransferase 3 [K16568]
